NAD(+) biosynthesis in Shewanella hanedai

Class: Cofactor biosynthesis. Proteins placed by automatic annotation (unreviewed entries).

Sub-pathway: iminoaspartate from L-aspartate (oxidase route)
Step 1 of 1: L-aspartate oxidase (EC 1.4.3.16). Genes: nadB (FN961_22755, A0A553JHL3)
  L-aspartate + O2 = iminosuccinate + H2O2 [RHEA:25876]

Sub-pathway: quinolinate from L-kynurenine
Step 1 of 3: kynurenine 3-monooxygenase (EC 1.14.13.9). Genes: kmo (FN961_10615, A0A553JP87)
  L-kynurenine + NADPH + O2 + H(+) = 3-hydroxy-L-kynurenine + NADP(+) + H2O [RHEA:20545]
Step 2 of 3: kynureninase (EC 3.7.1.3). Genes: kynU (FN961_10610, A0A553JP89)
  L-kynurenine + H2O = anthranilate + L-alanine + H(+) [RHEA:16813]
  3-hydroxy-L-kynurenine + H2O = 3-hydroxyanthranilate + L-alanine + H(+) [RHEA:25143]
Step 3 of 3: 3-hydroxyanthranilate 3,4-dioxygenase (EC 1.13.11.6). Genes: nbaC (FN961_10595, A0A553JPA4)
  3-hydroxyanthranilate + O2 = (2Z,4Z)-2-amino-3-carboxymuconate 6-semialdehyde [RHEA:17953]

Sub-pathway: quinolinate from iminoaspartate
Step 1 of 1: quinolinate synthase (EC 2.5.1.72). Genes: nadA (FN961_07450, A0A553JRN7)
  iminosuccinate + dihydroxyacetone phosphate = quinolinate + phosphate + 2 H2O + H(+) [RHEA:25888]

Sub-pathway: nicotinate D-ribonucleotide from quinolinate
Step 1 of 1: nicotinate-nucleotide diphosphorylase (carboxylating) (EC 2.4.2.19). Genes: nadC (FN961_22170, A0A553JIA5)
  nicotinate beta-D-ribonucleotide + CO2 + diphosphate = quinolinate + 5-phospho-alpha-D-ribose 1-diphosphate + 2 H(+) [RHEA:12733]

Sub-pathway: deamido-NAD(+) from nicotinate D-ribonucleotide
Step 1 of 1: nicotinate-nucleotide adenylyltransferase (EC 2.7.7.18). Genes: nadD (FN961_11270, A0A553JNW2)
  nicotinate beta-D-ribonucleotide + ATP + H(+) = deamido-NAD(+) + diphosphate [RHEA:22860]

Sub-pathway: NAD(+) from deamido-NAD(+) (ammonia route)
Step 1 of 1: NAD(+) synthase (EC 6.3.1.5). Genes: nadE (FN961_23410, A0A553JGR2)
  deamido-NAD(+) + NH4(+) + ATP = AMP + diphosphate + NAD(+) + H(+) [RHEA:21188]
